Fructose and mannose metabolism in Clostridiales incertae sedis nov ERR2221283
Subsystem of AGORA2 Clostridiales incertae sedis nov ERR2221283, a genome-scale metabolic model of Clostridiales incertae sedis nov ERR2221283, version 2.01. It holds 4 reactions and 5 genes.

1. D-Fructose 1-Phosphate D-Glyceraldehyde-3-Phosphate-Lyase (FBA2), EC 4.1.2.13
   D-Fructose 1-phosphate <-> Dihydroxyacetone phosphate + D-Glyceraldehyde  (cytosol)
   Genes: Clostridiales_incertae_sedis_nov_ERR2221283.RAST.CDS.2486
   Rhea 30854; KEGG R02568; MetaNetX MNXR99460

2. Phosphomannomutase (PMANM), EC 5.4.2.8
   D-Mannose 1-phosphate <-> D-Mannose 6-phosphate  (cytosol)
   Genes: Clostridiales_incertae_sedis_nov_ERR2221283.RAST.CDS.2001 or Clostridiales_incertae_sedis_nov_ERR2221283.RAST.CDS.202
   Rhea 11143; KEGG R01818; MetaNetX MNXR101729

3. D-Sorbitol Dehydrogenase (D-Fructose Producing) (SBTD_D2), EC 1.1.1.14, 1.1.1.15
   NAD+ + D-glucitol -> D-Fructose + H+ + NADH  (cytosol)
   Genes: Clostridiales_incertae_sedis_nov_ERR2221283.RAST.CDS.3426
   KEGG R00875; MetaNetX MNXR104283

4. Hexokinase (D-Fructose:ATP) (HEX7), EC 2.7.1.1, 2.7.1.4
   ATP + D-Fructose -> ADP + D-Fructose 6-phosphate + H+  (cytosol)
   Genes: Clostridiales_incertae_sedis_nov_ERR2221283.RAST.CDS.1009
   KEGG R00867; MetaNetX MNXR100614

Genes: Clostridiales_incertae_sedis_nov_ERR2221283.RAST.CDS.2486, Clostridiales_incertae_sedis_nov_ERR2221283.RAST.CDS.1009, Clostridiales_incertae_sedis_nov_ERR2221283.RAST.CDS.2001, Clostridiales_incertae_sedis_nov_ERR2221283.RAST.CDS.202, Clostridiales_incertae_sedis_nov_ERR2221283.RAST.CDS.3426